L-kynurenine degradation in Streptomyces nymphaeiformis

Class: Amino-acid degradation. Proteins placed by automatic annotation (unreviewed entries).

Sub-pathway: L-alanine and anthranilate from L-kynurenine
Step 1 of 1: kynureninase (EC 3.7.1.3). Genes: kynU (GGE06_003048, A0A7W7TZL3)
  3-hydroxy-L-kynurenine + H2O = 3-hydroxyanthranilate + L-alanine + H(+) [RHEA:25143]
  L-kynurenine + H2O = anthranilate + L-alanine + H(+) [RHEA:16813]
